Pathway: One carbon pool by folate - Mycolicibacter terrae
KEGG pathway mter00670
Organism: Mycolicibacter terrae (Prokaryotes > Bacteria > Actinomycetota > Mycolicibacter)
Derived from the reference map by orthology, which does not show that the pathway is active here.
Class: Metabolism > Metabolism of cofactors and vitamins

Methionine degradation (module M00035, partly present):
Step 1: L-Methionine => S-Adenosyl-L-methionine. Orthophosphate + Diphosphate + S-Adenosyl-L-methionine <=> ATP + L-Methionine + H2O (R00177, EC 2.5.1.6). Catalysed by S-adenosylmethionine synthetase: metK (4434518_02220).
Step 2: S-Adenosyl-L-methionine => S-Adenosyl-L-homocysteine. Reaction R04858. No gene is listed for this step.
Step 3: S-Adenosyl-L-homocysteine => L-Homocysteine. S-Adenosyl-L-homocysteine + H2O <=> Adenosine + L-Homocysteine (R00192, EC 3.13.2.1). Catalysed by adenosylhomocysteinase: sahH (4434518_02975).
Step 4: L-Serine + L-Homocysteine => L-Cystathionine. L-Serine + L-Homocysteine <=> L-Cystathionine + H2O (R01290, EC 4.2.1.22). Catalysed by cystathionine beta-synthase: cbs (4434518_01009).

C1-unit interconversion, prokaryotes (module M00140, partly present):
Step 1: Tetrahydrofolate <=> 5,10-Methylenetetrahydrofolate. 5,10-Methylenetetrahydrofolate + Glycine + H2O <=> Tetrahydrofolate + L-Serine (R00945, EC 2.1.2.1). Catalysed by glycine hydroxymethyltransferase: glyA (4434518_01023).
Step 2: 5,10-Methylenetetrahydrofolate <=> 5,10-Methenyltetrahydrofolate. 5,10-Methylenetetrahydrofolate + NADP+ <=> 5,10-Methenyltetrahydrofolate + NADPH (R01220, EC 1.5.1.5). Catalysed by methylenetetrahydrofolate dehydrogenase (NADP+) / methenyltetrahydrofolate cyclohydrolase: folD (4434518_03181).
Step 3: 5,10-Methenyltetrahydrofolate <=> 10-Formyltetrahydrofolate. 5,10-Methenyltetrahydrofolate + H2O <=> 10-Formyltetrahydrofolate + H+ (R01655, EC 3.5.4.9). Catalysed by methylenetetrahydrofolate dehydrogenase (NADP+) / methenyltetrahydrofolate cyclohydrolase: folD.
Step 4: 10-Formyltetrahydrofolate <=> Tetrahydrofolate. Reaction R00943. No gene is listed for this step.

Further reactions:
- 5-Methyltetrahydrofolate <=> Tetrahydrofolate. 5-Methyltetrahydrofolate + L-Homocysteine <=> Tetrahydrofolate + L-Methionine (R00946, EC 2.1.1.13). Catalysed by 5-methyltetrahydrofolate--homocysteine methyltransferase: metH (4434518_01721).
- Tetrahydrofolate <=> 5,10-Methylenetetrahydrofolate. [Protein]-S8-aminomethyldihydrolipoyllysine + Tetrahydrofolate <=> Dihydrolipoylprotein + 5,10-Methylenetetrahydrofolate + Ammonia (R04125, EC 2.1.2.10). Catalysed by glycine cleavage system T protein (aminomethyltransferase): gcvT_1 (4434518_01618).
- 5,10-Methylenetetrahydrofolate <=> Dihydrofolate. dUMP + 5,10-Methylenetetrahydrofolate <=> Dihydrofolate + dTMP (R02101, EC 2.1.1.45). Catalysed by thymidylate synthase: thyA (4434518_02457).
- Dihydrofolate <=> Tetrahydrofolate. Tetrahydrofolate + NAD+ <=> Dihydrofolate + NADH + H+ (R00936, EC 1.5.1.3). Catalysed by dihydrofolate reductase: dfrA (4434518_02456).
- Dihydrofolate <=> Tetrahydrofolate. Tetrahydrofolate + NADP+ <=> Dihydrofolate + NADPH + H+ (R00939, EC 1.5.1.3). Catalysed by dihydrofolate reductase: dfrA.
- 5,10-Methylenetetrahydrofolate <=> Tetrahydrofolate. 5,10-Methylenetetrahydrofolate + dUMP + NADPH + H+ <=> Tetrahydrofolate + dTMP + NADP+ (R06613, EC 2.1.1.148). Catalysed by thymidylate synthase (FAD): thyX (4434518_02451).
- 5,10-Methenyltetrahydrofolate => Folinic acid. Folinic acid <=> 5,10-Methenyltetrahydrofolate + H2O (R02300, EC 2.1.2.10). Catalysed by glycine cleavage system T protein (aminomethyltransferase): gcvT_1.
- Folinic acid => 5,10-Methenyltetrahydrofolate. ATP + Folinic acid + H+ <=> ADP + Orthophosphate + 5,10-Methenyltetrahydrofolate (R02301, EC 6.3.3.2). Catalysed by 5-formyltetrahydrofolate cyclo-ligase: ygfA (4434518_00910).
- 5,10-Methenyltetrahydrofolate => Tetrahydrofolate. 5'-Phosphoribosylglycinamide + 5,10-Methenyltetrahydrofolate + H2O <=> 5'-Phosphoribosyl-N-formylglycinamide + Tetrahydrofolate (R04326, EC 2.1.2.2). Catalysed by phosphoribosylglycinamide formyltransferase 1: purN (4434518_00868).
- 10-Formyltetrahydrofolate => Tetrahydrofolate. 10-Formyltetrahydrofolate + H2O <=> Formate + Tetrahydrofolate (R00944, EC 3.5.1.10). Catalysed by formyltetrahydrofolate deformylase: purU (4434518_02607).
- 10-Formyltetrahydrofolate <=> Tetrahydrofolate. 10-Formyltetrahydrofolate + 5'-Phosphoribosylglycinamide <=> Tetrahydrofolate + 5'-Phosphoribosyl-N-formylglycinamide (R04325, EC 2.1.2.2). Catalysed by phosphoribosylglycinamide formyltransferase 1: purN.
- 10-Formyltetrahydrofolate <=> Tetrahydrofolate. 10-Formyltetrahydrofolate + 1-(5'-Phosphoribosyl)-5-amino-4-imidazolecarboxamide <=> Tetrahydrofolate + 1-(5'-Phosphoribosyl)-5-formamido-4-imidazolecarboxamide (R04560, EC 2.1.2.3). Catalysed by phosphoribosylaminoimidazolecarboxamide formyltransferase / IMP cyclohydrolase: purH (4434518_00869).
- L-Homocysteine => L-Methionine. S-Methyl-L-methionine + L-Homocysteine <=> 2 L-Methionine (R11063, EC 2.1.1.10). Catalysed by homocysteine S-methyltransferase: mmuM (4434518_01348).
- Folate => Tetrahydrofolate. Tetrahydrofolate + 2 NAD+ <=> Folate + 2 NADH + 2 H+ (R00937, EC 1.5.1.3). Catalysed by dihydrofolate reductase: dfrA.
- Folate => Tetrahydrofolate. Tetrahydrofolate + 2 NADP+ <=> Folate + 2 NADPH + 2 H+ (R00940, EC 1.5.1.3). Catalysed by dihydrofolate reductase: dfrA.
- Folate <=> Dihydrofolate. Dihydrofolate + NAD+ <=> Folate + NADH + H+ (R02235, EC 1.5.1.3). Catalysed by dihydrofolate reductase: dfrA.
- Folate <=> Dihydrofolate. Dihydrofolate + NADP+ <=> Folate + NADPH + H+ (R02236, EC 1.5.1.3). Catalysed by dihydrofolate reductase: dfrA.

Other genes on the map:
- gcvB (4434518_01877): glycine dehydrogenase GcvB [K00281; EC 1.4.4.2]
- lpd (4434518_00446): dihydrolipoamide dehydrogenase [K00382; EC 1.8.1.4]
- gcvH (4434518_01872): glycine cleavage system H protein GcvH [K02437]

Modules complete in this genome:
- Glycine cleavage system (M00621)
